L-threonine biosynthesis in Geothermobacter ehrlichii

Class: Amino-acid biosynthesis. Proteins placed by automatic annotation (unreviewed entries).

Sub-pathway: L-threonine from L-aspartate
Step 1 of 5: aspartate kinase (EC 2.7.2.4). Genes: EDC39_11811 (A0A5D3WGS7)
  L-aspartate + ATP = 4-phospho-L-aspartate + ADP [RHEA:23776]
Step 2 of 5: aspartate-semialdehyde dehydrogenase (EC 1.2.1.11). Genes: asd (EDC39_10421, A0A5D3WKI6)
  L-aspartate 4-semialdehyde + phosphate + NADP(+) = 4-phospho-L-aspartate + NADPH + H(+) [RHEA:24284]
Step 3 of 5: homoserine dehydrogenase (EC 1.1.1.3). Genes: EDC39_101427 (A0A5D3WM67)
  L-homoserine + NADP(+) = L-aspartate 4-semialdehyde + NADPH + H(+) [RHEA:15761]
Step 5 of 5: threonine synthase (EC 4.2.3.1). Genes: EDC39_102218 (A0A5D3WLU0)
  O-phospho-L-homoserine + H2O = L-threonine + phosphate [RHEA:10840]
